Organism: Rodentibacter mrazii. Proteins placed by automatic annotation (unreviewed entries).

Sub-pathway: ADP-L-glycero-beta-D-manno-heptose from D-glycero-beta-D-manno-heptose 7-phosphate
Step 3 of 4: D-glycero-beta-D-manno-heptose 1-phosphate adenylyltransferase (EC 2.7.7.70); D-glycero-beta-D-manno-heptose-7-phosphate kinase (EC 2.7.1.167). Genes: hldE (BKK47_10565, A0A1V3ICF9)
  D-glycero-beta-D-manno-heptose 1-phosphate + ATP + H(+) = ADP-D-glycero-beta-D-manno-heptose + diphosphate [RHEA:27465]
  D-glycero-beta-D-manno-heptose 7-phosphate + ATP = D-glycero-beta-D-manno-heptose 1,7-bisphosphate + ADP + H(+) [RHEA:27473]
Step 4 of 4: ADP-glyceromanno-heptose 6-epimerase (EC 5.1.3.20). Genes: hldD (BKK47_03605, A0A1V3IHV5)
  ADP-D-glycero-beta-D-manno-heptose = ADP-L-glycero-beta-D-manno-heptose [RHEA:17577]

Pathway: ADP-L-glycero-beta-D-manno-heptose biosynthesis (nucleotide-sugar biosynthesis) in Rodentibacter mrazii.
